ABC transporters - Clarias gariepinus (North African catfish)
KEGG pathway cgar02010
Organism: Clarias gariepinus (North African catfish) (Eukaryotes > Animals > Fishes > Siluriformes)
Projected from a reference pathway through KEGG orthologs, so not all of it need apply to this organism.
Class: Environmental Information Processing > Membrane transport

The ATP-binding cassette (ABC) transporters form one of the largest known protein families, and are widespread in bacteria, archaea, and eukaryotes. They couple ATP hydrolysis to active transport of a wide variety of substrates such as ions, sugars, lipids, sterols, peptides, proteins, and drugs. The structure of a prokaryotic ABC transporter usually consists of three components; typically two integral membrane proteins each having six transmembrane segments, two peripheral proteins that bind and hydrolyze ATP, and a periplasmic (or lipoprotein) substrate-binding protein. Many of the genes for the three components form operons as in fact observed in many bacterial and archaeal genomes. On the other hand, in a typical eukaryotic ABC transporter, the membrane spanning protein and the ATP-binding protein are fused, forming a multi-domain protein with the membrane-spanning domain (MSD) and the nucleotide-binding domain (NBD).

## Genes
* cftr (128528124): cystic fibrosis transmembrane conductance regulator [K05031; EC 5.6.1.6]
* abcc8 (128506431): ATP-binding cassette subfamily C (CFTR/MRP) member 8 [K05032]
* abcc8b (128527661): ATP-binding cassette subfamily C (CFTR/MRP) member 8 [K05032]
* abcc9 (128534645): ATP-binding cassette subfamily C (CFTR/MRP) member 9 [K05033]
* 128508408: ATP-binding cassette, subfamily A (ABC1), member 1 [K05641]
* 128508678: ATP-binding cassette, subfamily A (ABC1), member 1 [K05641]
* abca7 (128543484): ATP-binding cassette, subfamily A (ABC1), member 1 [K05641]
* abca1b (128545603): ATP-binding cassette, subfamily A (ABC1), member 1 [K05641]
* abca2 (128509249): ATP-binding cassette, subfamily A (ABC1), member 2 [K05642]
* abca3b (128544341): ATP-binding cassette, subfamily A (ABC1), member 3 [K05643]
* abca4b (128513509): ATP-binding cassette, subfamily A (ABC1), member 4 [K05644]
* abca12 (128524414): ATP-binding cassette, subfamily A (ABC1), member 12 [K05646]
* abca5 (128541089): ATP-binding cassette, subfamily A (ABC1), member 5 [K05648]
* tap1 (128514224): ATP-binding cassette, subfamily B (MDR/TAP), member 2 [K05653; EC 7.4.2.14]
* 128506755: ATP-binding cassette, subfamily B (MDR/TAP), member 3 [K05654; EC 7.4.2.14]
* tap2t (128541132): ATP-binding cassette, subfamily B (MDR/TAP), member 3 [K05654; EC 7.4.2.14]
* abcb8 (128520357): ATP-binding cassette, subfamily B (MDR/TAP), member 8 [K05655]
* abcb10 (128529127): ATP-binding cassette, subfamily B (MDR/TAP), member 10 [K05657]
* abcb4 (128513971): ATP-binding cassette, subfamily B (MDR/TAP), member 1 [K05658; EC 7.6.2.2]
* abcb5 (128520096): ATP-binding cassette, subfamily B (MDR/TAP), member 5 [K05660]
* abcb6a (128506779): ATP-binding cassette, subfamily B (MDR/TAP), member 6 [K05661]
* abcb6b (128524157): ATP-binding cassette, subfamily B (MDR/TAP), member 6 [K05661]
* abcb7 (128531770): ATP-binding cassette, subfamily B (MDR/TAP), member 7 [K05662]
* abcb11a (128524150): ATP-binding cassette, subfamily B (MDR/TAP), member 11 [K05664]
* 128524188: ATP-binding cassette, subfamily B (MDR/TAP), member 11 [K05664]
* abcb11b (128542707): ATP-binding cassette, subfamily B (MDR/TAP), member 11 [K05664]
* abcc6a (128526599): ATP-binding cassette, subfamily C (CFTR/MRP), member 1 [K05665; EC 7.6.2.3]
* abcc1 (128544597): ATP-binding cassette, subfamily C (CFTR/MRP), member 1 [K05665; EC 7.6.2.3]
* 128544618: ATP-binding cassette, subfamily C (CFTR/MRP), member 1 [K05665; EC 7.6.2.3]
* abcc2 (128508401): ATP-binding cassette, subfamily C (CFTR/MRP), member 2 [K05666]
* abcc3 (128540956): ATP-binding cassette, subfamily C (CFTR/MRP), member 3 [K05667]
* wu:fb13g09 (128508673): ATP-binding cassette, subfamily C (CFTR/MRP), member 5 [K05668]
* abcc5 (128528083): ATP-binding cassette, subfamily C (CFTR/MRP), member 5 [K05668]
* abcc12 (128519281): ATP-binding cassette, subfamily C (CFTR/MRP), member 12 [K05672]
* abcc4 (128526322): ATP-binding cassette, subfamily C (CFTR/MRP), member 4 [K05673]
* abcc10 (128542776): ATP-binding cassette, subfamily C (CFTR/MRP), member 10 [K05674]
* abcd1 (128530141): ATP-binding cassette, subfamily D (ALD), member 1 [K05675; EC 7.6.2.4]
* abcd2 (128534300): ATP-binding cassette, subfamily D (ALD), member 2 [K05676; EC 7.6.2.4]
* 128512710: ATP-binding cassette, subfamily D (ALD), member 3 [K05677; EC 7.6.2.4]
* abcd3a (128520970): ATP-binding cassette, subfamily D (ALD), member 3 [K05677; EC 7.6.2.4]
* abcd4 (128519716): ATP-binding cassette, subfamily D (ALD), member 4 [K05678; EC 7.6.2.8]
* abcg1 (128533234): ATP-binding cassette, subfamily G (WHITE), member 1 [K05679]
* abcg5 (128528417): ATP-binding cassette, subfamily G (WHITE), member 5 (sterolin 1) [K05683]
* abcg8 (128528416): ATP-binding cassette, subfamily G (WHITE), member 8 (sterolin 2) [K05684]
